# Predicted complex CHD9-NFKBIL1
Organism: Homo sapiens
Complex Portal accession: CPX-17921

Components:
1. CHD9 (ATP-dependent chromatin remodeler CHD9, UniProt Q3L8U1)
2. NFKBIL1 (NF-kappa-B inhibitor-like protein 1, UniProt Q9UBC1)

hu.MAP: huMAP3_00526.1
Evidence: machine learning method evidence used in automatic assertion (ECO:0008004)